Pathway: Glutathione metabolism - Bradyrhizobium quebecense
KEGG pathway bqb00480
Organism: Bradyrhizobium quebecense (Prokaryotes > Bacteria > Alphaproteobacteria > Bradyrhizobium)
Derived from the reference map by orthology, which does not show that the pathway is active here.
Class: Metabolism > Metabolism of other amino acids

Glutathione biosynthesis, glutamate => glutathione (module M00118, complete in this genome)
Step 1: L-Glutamate => gamma-L-Glutamyl-L-cysteine. ATP + L-Glutamate + L-Cysteine <=> ADP + Orthophosphate + gamma-L-Glutamyl-L-cysteine (R00894, EC 6.3.2.2). Catalysed by glutamate---cysteine ligase: J4P68_0023005.
Step 2: gamma-L-Glutamyl-L-cysteine => Glutathione. ATP + gamma-L-Glutamyl-L-cysteine + Glycine <=> ADP + Orthophosphate + Glutathione (R00497, EC 6.3.2.3). Catalysed by glutathione synthase: gshB (J4P68_0019430).

Further reactions
- 5-Oxoproline => L-Glutamate. ATP + 5-Oxoproline + 2 H2O <=> ADP + Orthophosphate + L-Glutamate (R00251, EC 3.5.2.9). Catalysed by 5-oxoprolinase (ATP-hydrolysing) subunit A: J4P68_0009805, pxpA (J4P68_0028145), J4P68_0039310.
- NADPH + Glutathione disulfide => NADP+ + Glutathione. 2 Glutathione + NADP+ <=> Glutathione disulfide + NADPH + H+ (R00115, EC 1.8.1.7). Catalysed by glutathione reductase (NADPH): gor (J4P68_0035275).
- Glutathione => Glutathione disulfide. Hydrogen peroxide + 2 Glutathione <=> Glutathione disulfide + 2 H2O (R00274, EC 1.11.1.9). Catalysed by glutathione peroxidase: J4P68_0009305, J4P68_0037405.
- Glutathione => Cys-Gly + L-Glutamate. Glutathione + H2O <=> Cys-Gly + L-Glutamate (R00494, EC 3.4.19.13). Catalysed by gamma-glutamyltranspeptidase / glutathione hydrolase: J4P68_0009950, ggt (J4P68_0018995), ggt (J4P68_0020030), ggt (J4P68_0028720), J4P68_0031485, J4P68_0034035, ggt (J4P68_0035645).
- Cys-Gly => Glycine + L-Cysteine. Cys-Gly + H2O <=> L-Cysteine + Glycine (R00899, EC 3.4.11.1). Catalysed by leucyl aminopeptidase: J4P68_0023255, J4P68_0037250.
- Glutathione + L-Amino acid => (5-L-Glutamyl)-L-amino acid + Cys-Gly. Glutathione + L-Amino acid <=> Cys-Gly + (5-L-Glutamyl)-L-amino acid (R01262, EC 2.3.2.2). Catalysed by gamma-glutamyltranspeptidase / glutathione hydrolase: J4P68_0009950, ggt, J4P68_0031485, J4P68_0034035.
- RX + Glutathione => R-S-Glutathione. RX + Glutathione <=> Halide + R-S-Glutathione (R03522, EC 2.5.1.18). Catalysed by glutathione S-transferase: J4P68_0002395, J4P68_0003630, J4P68_0004985, J4P68_0005380, J4P68_0005765, J4P68_0009235, J4P68_0011020, J4P68_0012685, J4P68_0012845, J4P68_0012925, J4P68_0013190, J4P68_0013280, J4P68_0016930, J4P68_0019020, J4P68_0019705, J4P68_0020085, J4P68_0020520, J4P68_0022380, gstA (J4P68_0022995), J4P68_0026795, J4P68_0026880, J4P68_0029210, J4P68_0036655, J4P68_0036660, J4P68_0036910, J4P68_0037840, J4P68_0038165, J4P68_0038465.
- R-S-Glutathione => R-S-Cysteinylglycine + L-Glutamate. R-S-Glutathione + H2O <=> R-S-Cysteinylglycine + L-Glutamate (R03916, EC 2.3.2.2). Catalysed by gamma-glutamyltranspeptidase / glutathione hydrolase: J4P68_0009950, ggt, J4P68_0031485, J4P68_0034035.
- R-S-Cysteinylglycine => S-Substituted L-cysteine + Glycine. R-S-Cysteinylglycine + H2O <=> S-Substituted L-cysteine + Glycine (R04951, EC 3.4.11.1). Catalysed by leucyl aminopeptidase: J4P68_0023255, J4P68_0037250.
- Glutathione <=> Cys-Gly + 5-Oxoproline (R11861, EC 4.3.2.7). Catalysed by glutathione-specific gamma-glutamylcyclotransferase: J4P68_0014680.
- Glutathione => Glutathione disulfide. 2 Glutathione + ROOH <=> Glutathione disulfide + H2O + ROH (R12578, EC 1.11.1.27). Catalysed by glutaredoxin/glutathione-dependent peroxiredoxin: J4P68_0023845.
- NADP+ => NADPH. Isocitrate + NADP+ <=> 2-Oxoglutarate + CO2 + NADPH + H+ (R00267, EC 1.1.1.42). Catalysed by isocitrate dehydrogenase: J4P68_0005525.
- NADP+ => NADPH. 6-Phospho-D-gluconate + NADP+ <=> D-Ribulose 5-phosphate + CO2 + NADPH + H+ (R01528, EC 1.1.1.44). Catalysed by 6-phosphogluconate dehydrogenase: gnd (J4P68_0009445).
- NADP+ => NADPH. beta-D-Glucose 6-phosphate + NADP+ <=> D-Glucono-1,5-lactone 6-phosphate + NADPH + H+ (R02736, EC 1.1.1.363, 1.1.1.49). Catalysed by glucose-6-phosphate 1-dehydrogenase: zwf (J4P68_0009450).
- L-Ornithine => Putrescine. L-Ornithine <=> Putrescine + CO2 (R00670, EC 4.1.1.17). Catalysed by ornithine decarboxylase: J4P68_0004395, J4P68_0013045.

Modules complete in this genome
- Glutathione biosynthesis, glutamate => glutathione (M00118)
